Riboflavin biosynthesis in Roseovarius marisflavi

Class: Cofactor biosynthesis. Proteins placed by automatic annotation (unreviewed entries).

Sub-pathway: 2-hydroxy-3-oxobutyl phosphate from D-ribulose 5-phosphate
Step 1 of 1: 3,4-dihydroxy-2-butanone-4-phosphate synthase (EC 4.1.99.12). Genes: ribB (SAMN05444414_102297, A0A1M6WF77)
  D-ribulose 5-phosphate = (2S)-2-hydroxy-3-oxobutyl phosphate + formate + H(+) [RHEA:18457]

Sub-pathway: 5-amino-6-(D-ribitylamino)uracil from GTP
Step 1 of 4: GTP cyclohydrolase II (EC 3.5.4.25). Genes: ribA (SAMN05444414_11072, A0A1M6ZJY2)
  GTP + 4 H2O = 2,5-diamino-6-hydroxy-4-(5-phosphoribosylamino)-pyrimidine + formate + 2 phosphate + 3 H(+) [RHEA:23704]
Step 2 of 4: diaminohydroxyphosphoribosylaminopyrimidine deaminase (EC 3.5.4.26); 5-amino-6-(5-phosphoribosylamino)uracil reductase (EC 1.1.1.193). Genes: SAMN05444414_10367 (A0A1M6WRQ7)
  2,5-diamino-6-hydroxy-4-(5-phosphoribosylamino)-pyrimidine + H2O + H(+) = 5-amino-6-(5-phospho-D-ribosylamino)uracil + NH4(+) [RHEA:21868]
  5-amino-6-(5-phospho-D-ribitylamino)uracil + NADP(+) = 5-amino-6-(5-phospho-D-ribosylamino)uracil + NADPH + H(+) [RHEA:17845]

Sub-pathway: riboflavin from 2-hydroxy-3-oxobutyl phosphate and 5-amino-6-(D-ribitylamino)uracil
Step 1 of 2: 6,7-dimethyl-8-ribityllumazine synthase (EC 2.5.1.78). Genes: ribH (SAMN05444414_102296, A0A1M6WFH0)
  (2S)-2-hydroxy-3-oxobutyl phosphate + 5-amino-6-(D-ribitylamino)uracil = 6,7-dimethyl-8-(1-D-ribityl)lumazine + phosphate + 2 H2O + H(+) [RHEA:26152]
